Cellular respiration > oxidative phosphorylation > NADH dehydrogenase complex > assembly > assembly factor (CIAF1)
Cucumis sativus, MapMan bin assignment (MapMan store resource 536)

Identifier: 2.4.1.5.1
Parent bin: Cellular respiration > oxidative phosphorylation > NADH dehydrogenase complex > assembly

Genes assigned to this bin (1):
- csav3_2g024420
